Organism: Johnsonella ignava ATCC 51276. Proteins placed by automatic annotation (unreviewed entries).

Sub-pathway: D-glyceraldehyde 3-phosphate and glycerone phosphate from D-glucose
Step 2 of 4: glucose-6-phosphate isomerase (EC 5.3.1.9). Genes: pgi (HMPREF9333_01359, G5GIG9)
  alpha-D-glucose 6-phosphate = beta-D-fructose 6-phosphate [RHEA:11816]
Step 3 of 4: 6-phosphofructokinase (EC 2.7.1.11). Genes: pfkA (HMPREF9333_00642, G5GGF2), pfkA (HMPREF9333_01144, G5GHV4)
  beta-D-fructose 6-phosphate + ATP = beta-D-fructose 1,6-bisphosphate + ADP + H(+) [RHEA:16109]

Sub-pathway: D-glyceraldehyde 3-phosphate from glycerone phosphate
Step 1 of 1: triose-phosphate isomerase (EC 5.3.1.1). Genes: tpiA (HMPREF9333_00212, G5GF74)
  D-glyceraldehyde 3-phosphate = dihydroxyacetone phosphate [RHEA:18585]

Sub-pathway: pyruvate from D-glyceraldehyde 3-phosphate
Step 2 of 5: phosphoglycerate kinase (EC 2.7.2.3). Genes: pgk (HMPREF9333_00213, G5GF75)
  (2R)-3-phosphoglycerate + ATP = (2R)-3-phospho-glyceroyl phosphate + ADP [RHEA:14801]
Step 3 of 5: phosphoglycerate mutase (2,3-diphosphoglycerate-dependent) (EC 5.4.2.11); phosphoglycerate mutase (2,3-diphosphoglycerate-independent) (EC 5.4.2.12). Genes: gpmA (HMPREF9333_01859, G5GJW9)
  (2R)-2-phosphoglycerate = (2R)-3-phosphoglycerate [RHEA:15901]
Step 4 of 5: phosphopyruvate hydratase (EC 4.2.1.11). Genes: eno (HMPREF9333_00808, G5GGW8)
  (2R)-2-phosphoglycerate = phosphoenolpyruvate + H2O [RHEA:10164]
Step 5 of 5: pyruvate kinase (EC 2.7.1.40). Genes: HMPREF9333_00326 (G5GFI7)
  pyruvate + ATP = phosphoenolpyruvate + ADP + H(+) [RHEA:18157]

Not placed at a step:
Other members. Genes: HMPREF9333_01245 (G5GI55)

Pathway: glycolysis (carbohydrate degradation) in Johnsonella ignava ATCC 51276.
